# Purine metabolism - Xanthobacter versatilis
KEGG pathway xau00230
Organism: Xanthobacter versatilis (Prokaryotes > Bacteria > Alphaproteobacteria > Xanthobacter)
Genes are placed on KEGG's reference pathway by orthology. The organism may not use every step.
Class: Metabolism > Nucleotide metabolism

## De novo purine biosynthesis, PRPP + glutamine => IMP (module M00048, complete in this genome)
Step 1: 5-Phospho-alpha-D-ribose 1-diphosphate + L-Glutamine => 5-Phosphoribosylamine. 5-Phosphoribosylamine + Diphosphate + L-Glutamate <=> L-Glutamine + 5-Phospho-alpha-D-ribose 1-diphosphate + H2O (R01072, EC 2.4.2.14). Catalysed by amidophosphoribosyltransferase: Xaut_2400.
Step 2: 5-Phosphoribosylamine => 5'-Phosphoribosylglycinamide. ATP + 5-Phosphoribosylamine + Glycine <=> ADP + Orthophosphate + 5'-Phosphoribosylglycinamide (R04144, EC 6.3.4.13). Catalysed by phosphoribosylamine---glycine ligase: Xaut_1412.
Step 3: 5'-Phosphoribosylglycinamide => 5'-Phosphoribosyl-N-formylglycinamide. 10-Formyltetrahydrofolate + 5'-Phosphoribosylglycinamide <=> Tetrahydrofolate + 5'-Phosphoribosyl-N-formylglycinamide (R04325, EC 2.1.2.2). Catalysed by phosphoribosylglycinamide formyltransferase 1: Xaut_2324.
Step 4: 5'-Phosphoribosyl-N-formylglycinamide => 2-(Formamido)-N1-(5'-phosphoribosyl)acetamidine. ATP + 5'-Phosphoribosyl-N-formylglycinamide + L-Glutamine + H2O <=> ADP + Orthophosphate + 2-(Formamido)-N1-(5'-phosphoribosyl)acetamidine + L-Glutamate (R04463, EC 6.3.5.3). Catalysed by phosphoribosylformylglycinamidine synthase subunit PurS: Xaut_4092; phosphoribosylformylglycinamidine synthase subunit PurQ / glutaminase: Xaut_4091; phosphoribosylformylglycinamidine synthase subunit PurL: Xaut_4090.
Step 5: 2-(Formamido)-N1-(5'-phosphoribosyl)acetamidine => Aminoimidazole ribotide. ATP + 2-(Formamido)-N1-(5'-phosphoribosyl)acetamidine <=> ADP + Orthophosphate + Aminoimidazole ribotide (R04208, EC 6.3.3.1). Catalysed by phosphoribosylformylglycinamidine cyclo-ligase: Xaut_2323.
Step 6: Aminoimidazole ribotide => 5-Carboxyamino-1-(5-phospho-D-ribosyl)imidazole. ATP + Aminoimidazole ribotide + HCO3- <=> ADP + Orthophosphate + 5-Carboxyamino-1-(5-phospho-D-ribosyl)imidazole (R07404, EC 6.3.4.18). Catalysed by 5-(carboxyamino)imidazole ribonucleotide synthase: Xaut_1255.
Step 7: 5-Carboxyamino-1-(5-phospho-D-ribosyl)imidazole <=> 1-(5-Phospho-D-ribosyl)-5-amino-4-imidazolecarboxylate (R07405, EC 5.4.99.18). Catalysed by 5-(carboxyamino)imidazole ribonucleotide mutase: Xaut_1256.
Step 8: 1-(5-Phospho-D-ribosyl)-5-amino-4-imidazolecarboxylate <=> 1-(5'-Phosphoribosyl)-5-amino-4-(N-succinocarboxamide)-imidazole. ATP + 1-(5-Phospho-D-ribosyl)-5-amino-4-imidazolecarboxylate + L-Aspartate <=> ADP + Orthophosphate + 1-(5'-Phosphoribosyl)-5-amino-4-(N-succinocarboxamide)-imidazole (R04591, EC 6.3.2.6). Catalysed by phosphoribosylaminoimidazole-succinocarboxamide synthase: Xaut_4093.
Step 9: 1-(5'-Phosphoribosyl)-5-amino-4-(N-succinocarboxamide)-imidazole <=> 1-(5'-Phosphoribosyl)-5-amino-4-imidazolecarboxamide. 1-(5'-Phosphoribosyl)-5-amino-4-(N-succinocarboxamide)-imidazole <=> Fumarate + 1-(5'-Phosphoribosyl)-5-amino-4-imidazolecarboxamide (R04559, EC 4.3.2.2). Catalysed by adenylosuccinate lyase: Xaut_3849.
Step 10: 1-(5'-Phosphoribosyl)-5-amino-4-imidazolecarboxamide => 1-(5'-Phosphoribosyl)-5-formamido-4-imidazolecarboxamide. 10-Formyltetrahydrofolate + 1-(5'-Phosphoribosyl)-5-amino-4-imidazolecarboxamide <=> Tetrahydrofolate + 1-(5'-Phosphoribosyl)-5-formamido-4-imidazolecarboxamide (R04560, EC 2.1.2.3). Catalysed by phosphoribosylaminoimidazolecarboxamide formyltransferase / IMP cyclohydrolase: Xaut_1732.
Step 11: 1-(5'-Phosphoribosyl)-5-formamido-4-imidazolecarboxamide <=> IMP. IMP + H2O <=> 1-(5'-Phosphoribosyl)-5-formamido-4-imidazolecarboxamide (R01127, EC 3.5.4.10). Catalysed by phosphoribosylaminoimidazolecarboxamide formyltransferase / IMP cyclohydrolase: Xaut_1732.

## Adenine ribonucleotide degradation, AMP => Urate (module M00958, complete in this genome)
Step 1: AMP => IMP. Reaction R00181. No gene is listed for this step.
Step 2: IMP => Inosine. IMP + H2O <=> Inosine + Orthophosphate (R01126, EC 3.1.3.5). Catalysed by 5'/3'-nucleotidase: Xaut_4403.
Step 3: From the substrate of step 1: AMP => Adenosine. AMP + H2O <=> Adenosine + Orthophosphate (R00183, EC 3.1.3.5). Catalysed by 5'/3'-nucleotidase: Xaut_4403.
Step 4: Adenosine => Inosine. Adenosine + H2O <=> Inosine + Ammonia (R01560, EC 3.5.4.4). Catalysed by adenosine deaminase: Xaut_4682; purine-nucleoside/S-methyl-5'-thioadenosine phosphorylase / adenosine deaminase: Xaut_2550.
Step 5: Inosine <=> Hypoxanthine. Inosine + Orthophosphate <=> Hypoxanthine + alpha-D-Ribose 1-phosphate (R01863, EC 2.4.2.1). Catalysed by purine-nucleoside/S-methyl-5'-thioadenosine phosphorylase / adenosine deaminase: Xaut_2550.
Step 6: Hypoxanthine => Xanthine. Hypoxanthine + NAD+ + H2O <=> Xanthine + NADH + H+ (R01768, EC 1.17.1.4). Catalysed by xanthine dehydrogenase small subunit: Xaut_3759; xanthine dehydrogenase large subunit: Xaut_3760.
Step 7: Xanthine => Urate. Xanthine + NAD+ + H2O <=> Urate + NADH + H+ (R02103, EC 1.17.1.4). Catalysed by xanthine dehydrogenase small subunit: Xaut_3759; xanthine dehydrogenase large subunit: Xaut_3760.

## Guanine ribonucleotide biosynthesis, IMP => GDP,GTP (module M00050, complete in this genome)
Step 1: IMP => Xanthosine 5'-phosphate. IMP + NAD+ + H2O <=> Xanthosine 5'-phosphate + NADH + H+ (R01130, EC 1.1.1.205). Catalysed by IMP dehydrogenase: Xaut_3123.
Step 2: Xanthosine 5'-phosphate => GMP. ATP + Xanthosine 5'-phosphate + Ammonia <=> AMP + Diphosphate + GMP (R01230, EC 6.3.5.2). Catalysed by GMP synthase (glutamine-hydrolysing): Xaut_0445, Xaut_2029. Alternatively: ATP + Xanthosine 5'-phosphate + L-Glutamine + H2O <=> AMP + Diphosphate + GMP + L-Glutamate (R01231, EC 6.3.5.2). Catalysed by GMP synthase (glutamine-hydrolysing): Xaut_0445, Xaut_2029.
Step 3: GMP <=> GDP. ATP + GMP <=> ADP + GDP (R00332, EC 2.7.4.8). Catalysed by guanylate kinase: Xaut_3136.
Step 4: GDP <=> GTP. ATP + GDP <=> ADP + GTP (R00330, EC 2.7.4.6). Catalysed by nucleoside-diphosphate kinase: Xaut_2328.

## Adenine ribonucleotide biosynthesis, IMP => ADP,ATP (module M00049, complete in this genome)
Step 1: IMP => N6-(1,2-Dicarboxyethyl)-AMP. GTP + IMP + L-Aspartate <=> GDP + Orthophosphate + N6-(1,2-Dicarboxyethyl)-AMP (R01135, EC 6.3.4.4). Catalysed by adenylosuccinate synthase: Xaut_0037.
Step 2: N6-(1,2-Dicarboxyethyl)-AMP => AMP. N6-(1,2-Dicarboxyethyl)-AMP <=> Fumarate + AMP (R01083, EC 4.3.2.2). Catalysed by adenylosuccinate lyase: Xaut_3849.
Step 3: AMP <=> ADP. ATP + AMP <=> 2 ADP (R00127, EC 2.7.4.3). Catalysed by adenylate kinase: Xaut_0567, Xaut_2258, Xaut_4777.
Step 4: ADP <=> ATP. ATP + NDP <=> ADP + Nucleoside triphosphate (R00331, EC 2.7.4.6). Catalysed by nucleoside-diphosphate kinase: Xaut_2328.

## Deoxyribonucleotide biosynthesis, ADP/GDP/CDP/UDP => dATP/dGTP/dCTP/dUTP (module M00053, partly present)
Step 1: ADP => dADP. dADP + Thioredoxin disulfide + H2O <=> Thioredoxin + ADP (R02017, EC 1.17.4.1). Catalysed by ribonucleoside-diphosphate reductase alpha chain: Xaut_4674.
Step 2: dADP <=> dATP. ATP + dADP <=> ADP + dATP (R01137, EC 2.7.4.6). Catalysed by nucleoside-diphosphate kinase: Xaut_2328.
Step 3: New starting compound: GDP => dGDP. dGDP + Thioredoxin disulfide + H2O <=> GDP + Thioredoxin (R02019, EC 1.17.4.1). Catalysed by ribonucleoside-diphosphate reductase alpha chain: Xaut_4674.
Step 4: dGDP <=> dGTP. ATP + dGDP <=> ADP + dGTP (R01857, EC 2.7.4.6). Catalysed by nucleoside-diphosphate kinase: Xaut_2328.
Step 5: New starting compound: CDP => dCDP. dCDP + Thioredoxin disulfide + H2O <=> Thioredoxin + CDP (R02024, EC 1.17.4.1). Catalysed by ribonucleoside-diphosphate reductase alpha chain: Xaut_4674.
Step 6: dCDP => dCTP. ATP + dCDP <=> ADP + dCTP (R02326, EC 2.7.4.6). Catalysed by nucleoside-diphosphate kinase: Xaut_2328.
Step 7: New starting compound: UDP => dUDP. dUDP + Thioredoxin disulfide + H2O <=> Thioredoxin + UDP (R02018, EC 1.17.4.1). Catalysed by ribonucleoside-diphosphate reductase alpha chain: Xaut_4674.
Step 8: dUDP => dUTP. ATP + dUDP <=> ADP + dUTP (R02331, EC 2.7.4.6). Catalysed by nucleoside-diphosphate kinase: Xaut_2328.

## Purine degradation, xanthine => urea (module M00546, partly present)
Step 1: Xanthine => Urate. Reaction R02103 (Xaut_3759, Xaut_3760), as in step 7 of module M00958.
Step 2: Urate => 5-Hydroxyisourate. Urate + NADH + H+ + Oxygen <=> 5-Hydroxyisourate + NAD+ + H2O (R09514, EC 1.14.13.113). Catalysed by FAD-dependent urate hydroxylase: Xaut_2767.
Step 3: 5-Hydroxyisourate => 5-Hydroxy-2-oxo-4-ureido-2,5-dihydro-1H-imidazole-5-carboxylate. 5-Hydroxyisourate + H2O <=> 5-Hydroxy-2-oxo-4-ureido-2,5-dihydro-1H-imidazole-5-carboxylate (R06601, EC 3.5.2.17). Catalysed by 5-hydroxyisourate hydrolase: Xaut_3291.
Step 4: 5-Hydroxy-2-oxo-4-ureido-2,5-dihydro-1H-imidazole-5-carboxylate => (S)-Allantoin. Reaction R06604. No gene is listed for this step.
Step 5: (S)-Allantoin <=> Allantoate. (S)-Allantoin + H2O <=> Allantoate (R02425, EC 3.5.2.5). Catalysed by allantoinase: Xaut_3290.
Step 6: Allantoate <=> Urea. Reaction R02422. No gene is listed for this step.

## Guanine ribonucleotide degradation, GMP => Urate (module M00959, partly present)
Step 1: GMP => Guanosine. GMP + H2O <=> Guanosine + Orthophosphate (R01227, EC 3.1.3.5). Catalysed by 5'/3'-nucleotidase: Xaut_4403.
Step 2: Guanosine <=> Guanine. Guanosine + Orthophosphate <=> Guanine + alpha-D-Ribose 1-phosphate (R02147, EC 2.4.2.1). Catalysed by purine-nucleoside/S-methyl-5'-thioadenosine phosphorylase / adenosine deaminase: Xaut_2550.
Step 3: Guanine => Xanthine. Reaction R01676. No gene is listed for this step.
Step 4: Xanthine => Urate. Reaction R02103 (Xaut_3759, Xaut_3760), as in step 7 of module M00958.

## Further reactions
* D-Ribose 5-phosphate => 5-Phospho-alpha-D-ribose 1-diphosphate. ATP + D-Ribose 5-phosphate <=> AMP + 5-Phospho-alpha-D-ribose 1-diphosphate (R01049, EC 2.7.6.1). Catalysed by ribose-phosphate pyrophosphokinase: Xaut_2553.
* Hypoxanthine => IMP. IMP + Diphosphate <=> Hypoxanthine + 5-Phospho-alpha-D-ribose 1-diphosphate (R01132, EC 2.4.2.8). Catalysed by hypoxanthine phosphoribosyltransferase: Xaut_0023.
* dAMP <=> dADP. ATP + dAMP <=> ADP + dADP (R01547, EC 2.7.4.3). Catalysed by adenylate kinase: Xaut_0567, Xaut_2258, Xaut_4777.
* dAMP <=> Deoxyadenosine. dAMP + H2O <=> Deoxyadenosine + Orthophosphate (R02088, EC 3.1.3.5, 3.1.3.89). Catalysed by 5'/3'-nucleotidase: Xaut_4403; 5'-nucleotidase: Xaut_1475.
* Deoxyadenosine => Deoxyinosine. Deoxyadenosine + H2O <=> Deoxyinosine + Ammonia (R02556, EC 3.5.4.4). Catalysed by adenosine deaminase: Xaut_4682.
* Adenosine <=> Adenine. Adenosine + Orthophosphate <=> Adenine + alpha-D-Ribose 1-phosphate (R01561, EC 2.4.2.1). Catalysed by purine-nucleoside/S-methyl-5'-thioadenosine phosphorylase / adenosine deaminase: Xaut_2550.
* Xanthine => Xanthosine 5'-phosphate. Xanthosine 5'-phosphate + Diphosphate <=> Xanthine + 5-Phospho-alpha-D-ribose 1-diphosphate (R02142, EC 2.4.2.8). Catalysed by hypoxanthine phosphoribosyltransferase: Xaut_0023.
* Xanthosine 5'-phosphate => Xanthosine. Xanthosine 5'-phosphate + H2O <=> Xanthosine + Orthophosphate (R02719, EC 3.1.3.5). Catalysed by 5'/3'-nucleotidase: Xaut_4403.
* Allantoate => (S)-Ureidoglycine. Allantoate + H2O <=> (S)-Ureidoglycine + Ammonia + CO2 (R02423, EC 3.5.3.9). Catalysed by allantoate deiminase: Xaut_3289.
* (S)-Ureidoglycolate <=> Urea + Glyoxylate. (S)-Ureidoglycolate <=> Glyoxylate + Urea (R00776, EC 4.3.2.3). Catalysed by ureidoglycolate lyase: Xaut_3375.
* Urea => HCO3- + Ammonia. Urea + 2 H2O <=> HCO3- + 2 Ammonia (R13420, EC 3.5.1.5). Catalysed by urease subunit alpha: Xaut_4156; urease subunit gamma/beta: Xaut_4155.
* Oxamate => Oxalate + Ammonia. Oxamate + H2O <=> Oxalate + Ammonia (R11617, EC 3.5.1.126). Catalysed by oxamate amidohydrolase: Xaut_0189.
* ATP => AMP. ATP + H2O <=> AMP + Diphosphate (R00087, EC 3.6.1.9). Catalysed by nucleoside triphosphate diphosphatase: Xaut_4391.
* ATP => 3',5'-Cyclic AMP. ATP <=> 3',5'-Cyclic AMP + Diphosphate (R00089, EC 4.6.1.1). Catalysed by adenylate cyclase: Xaut_1894.
* 3',5'-Cyclic AMP => AMP. 3',5'-Cyclic AMP + H2O <=> AMP (R00191, EC 3.1.4.53). Catalysed by 3',5'-cyclic-AMP phosphodiesterase: Xaut_2148.
* Guanine => GMP. GMP + Diphosphate <=> Guanine + 5-Phospho-alpha-D-ribose 1-diphosphate (R01229, EC 2.4.2.8). Catalysed by hypoxanthine phosphoribosyltransferase: Xaut_0023.
* dGTP => dGMP. dGTP + H2O <=> dGMP + Diphosphate (R01855, EC 3.6.1.-). Catalysed by XTP/dITP diphosphohydrolase: Xaut_2536.
* dGMP <=> Deoxyguanosine. dGMP + H2O <=> Deoxyguanosine + Orthophosphate (R01968, EC 3.1.3.5, 3.1.3.89). Catalysed by 5'/3'-nucleotidase: Xaut_4403; 5'-nucleotidase: Xaut_1475.
* dGMP <=> dGDP. ATP + dGMP <=> ADP + dGDP (R02090, EC 2.7.4.8). Catalysed by guanylate kinase: Xaut_3136.
* N6-Succino-2-amino-2'-deoxyadenylate => dZMP. N6-Succino-2-amino-2'-deoxyadenylate <=> dZMP + Fumarate (R12851, EC 4.3.2.2). Catalysed by adenylosuccinate lyase: Xaut_3849.
* dZMP => dZDP. dZMP + ATP <=> dZDP + ADP (R12852, EC 2.7.4.8). Catalysed by guanylate kinase: Xaut_3136.
* dZDP => dZTP. dZDP + ATP <=> dZTP + ADP (R12853, EC 2.7.4.6). Catalysed by nucleoside-diphosphate kinase: Xaut_2328.
* dGTP => Deoxyguanosine. dGTP + H2O <=> Deoxyguanosine + Triphosphate (R01856, EC 3.1.5.1). Catalysed by dGTPase: Xaut_4244.
* GTP => GMP. GTP + H2O <=> GMP + Diphosphate (R00426, EC 3.6.1.9). Catalysed by nucleoside triphosphate diphosphatase: Xaut_4391.
* GTP => Guanosine 3'-diphosphate 5'-triphosphate. ATP + GTP <=> AMP + Guanosine 3'-diphosphate 5'-triphosphate (R00429, EC 2.7.6.5). Catalysed by GTP diphosphokinase / guanosine-3',5'-bis(diphosphate) 3'-diphosphatase: Xaut_1651, Xaut_3877.
* Guanosine 3'-diphosphate 5'-triphosphate <=> Guanosine 3',5'-bis(diphosphate). Guanosine 3'-diphosphate 5'-triphosphate + H2O <=> Guanosine 3',5'-bis(diphosphate) + Orthophosphate (R03409, EC 3.6.1.11, 3.6.1.40). Catalysed by exopolyphosphatase / guanosine-5'-triphosphate,3'-diphosphate pyrophosphatase: Xaut_0836, Xaut_3126.
* Guanosine 3',5'-bis(diphosphate) <=> GDP. Guanosine 3',5'-bis(diphosphate) + H2O <=> GDP + Diphosphate (R00336, EC 3.1.7.2). Catalysed by GTP diphosphokinase / guanosine-3',5'-bis(diphosphate) 3'-diphosphatase: Xaut_1651, Xaut_3877.
* GTP => 3',5'-Cyclic GMP. GTP <=> 3',5'-Cyclic GMP + Diphosphate (R00434, EC 4.6.1.1). Catalysed by adenylate cyclase: Xaut_1894.
* IDP <=> ITP. ATP + IDP <=> ADP + ITP (R00722, EC 2.7.4.6). Catalysed by nucleoside-diphosphate kinase: Xaut_2328.
* ITP => IMP. ITP + H2O <=> IMP + Diphosphate (R00720, EC 3.6.1.66). Catalysed by XTP/dITP diphosphohydrolase: Xaut_2536; nucleoside triphosphate diphosphatase: Xaut_4391.
* ADP-ribose => D-Ribose 5-phosphate. ADP-ribose + H2O <=> AMP + D-Ribose 5-phosphate (R01054, EC 3.6.1.13, 3.6.1.-). Catalysed by ADP-ribose diphosphatase: Xaut_2637.
* alpha-D-Ribose 1-phosphate <=> D-Ribose 5-phosphate (R01057, EC 5.4.2.2). Catalysed by phosphomannomutase / phosphoglucomutase: Xaut_1929.
* XTP => Xanthosine 5'-phosphate. XTP + H2O <=> Xanthosine 5'-phosphate + Diphosphate (R02720, EC 3.6.1.66). Catalysed by XTP/dITP diphosphohydrolase: Xaut_2536.
* dIDP <=> dITP. ATP + dIDP <=> ADP + dITP (R03530, EC 2.7.4.6). Catalysed by nucleoside-diphosphate kinase: Xaut_2328.
* dITP => 2'-Deoxyinosine 5'-phosphate. dITP + H2O <=> 2'-Deoxyinosine 5'-phosphate + Diphosphate (R03531, EC 3.6.1.66). Catalysed by XTP/dITP diphosphohydrolase: Xaut_2536.
* 2',3'-Cyclic AMP => 3'-AMP. 2',3'-Cyclic AMP + H2O <=> 3'-AMP (R03537, EC 3.1.4.16). Catalysed by 2',3'-cyclic-nucleotide 2'-phosphodiesterase: Xaut_3061.
* 3'-AMP => Adenosine. 3'-AMP + H2O <=> Adenosine + Orthophosphate (R01562, EC 3.1.3.6). Catalysed by 5'/3'-nucleotidase: Xaut_4403.
* 2',3'-Cyclic GMP => Guanosine 3'-phosphate. 2',3'-Cyclic GMP + H2O <=> Guanosine 3'-phosphate (R05135, EC 3.1.4.16). Catalysed by 2',3'-cyclic-nucleotide 2'-phosphodiesterase: Xaut_3061.
* Guanosine 3'-phosphate => Guanosine. Guanosine 3'-phosphate + H2O <=> Guanosine + Orthophosphate (R02148, EC 3.1.3.6). Catalysed by 5'/3'-nucleotidase: Xaut_4403.
* Sulfate => Adenylyl sulfate. ATP + Sulfate <=> Diphosphate + Adenylyl sulfate (R00529, EC 2.7.7.4). Catalysed by bifunctional enzyme CysN/CysC: Xaut_1400; sulfate adenylyltransferase subunit 2: Xaut_1399.
* Adenylyl sulfate => 3'-Phosphoadenylyl sulfate. ATP + Adenylyl sulfate <=> ADP + 3'-Phosphoadenylyl sulfate (R00509, EC 2.7.1.25). Catalysed by bifunctional enzyme CysN/CysC: Xaut_1400.

## Modules complete in this genome
* De novo purine biosynthesis, PRPP + glutamine => IMP (M00048)
* Adenine ribonucleotide biosynthesis, IMP => ADP,ATP (M00049)
* Guanine ribonucleotide biosynthesis, IMP => GDP,GTP (M00050)
* PRPP biosynthesis, ribose-5P => PRPP (M00005)
* Adenine ribonucleotide degradation, AMP => Urate (M00958)
